# DNA damage response > mismatch repair (MMR) > MSH2-x mismatch repair heterodimer components > component MSH7

Organism: Elaeis guineensis
Source: MapMan bin assignment (PLAZA 5.0)

Genes assigned to this bin (1):
- p5.00_sc00104_p0052

Identifier: 14.7.1.4
Parent bin: DNA damage response > mismatch repair (MMR) > MSH2-x mismatch repair heterodimer components
